Lipoprotein biosynthesis (diacylglyceryl transfer) in Streptomyces argyrophylli

Class: Protein modification. Proteins placed by automatic annotation (unreviewed entries).

Member: phosphatidylglycerol--prolipoprotein diacylglyceryl transferase (EC 2.5.1.145). Genes: lgt (HKX69_25800, A0A6M4PUQ7)
  L-cysteinyl-[prolipoprotein] + a 1,2-diacyl-sn-glycero-3-phospho-(1'-sn-glycerol) = an S-1,2-diacyl-sn-glyceryl-L-cysteinyl-[prolipoprotein] + sn-glycerol 1-phosphate + H(+) [RHEA:56712]
